# Protein homeostasis > protein repair

Organism: Triticum turgidum
Source: MapMan bin assignment (PLAZA 5.0)

Protein homeostasis > protein repair > protein-L-isoaspartate methyltransferase (3):
TRITD7Av1G117750, TRITD2Bv1G169670, TRITD7Bv1G087780

Identifier: 19.5
Parent bin: Protein homeostasis
Child terms with annotated genes: Protein homeostasis > protein repair > protein-L-isoaspartate methyltransferase (3)
